Glycolysis in Giardia muris

Class: Carbohydrate degradation. Proteins placed by automatic annotation (unreviewed entries).

Sub-pathway: D-glyceraldehyde 3-phosphate and glycerone phosphate from D-glucose
Step 2 of 4: glucose-6-phosphate isomerase (EC 5.3.1.9). Genes: pgi (GMRT_15845, A0A4Z1T2H0)
  alpha-D-glucose 6-phosphate = beta-D-fructose 6-phosphate [RHEA:11816]
Step 3 of 4: diphosphate--fructose-6-phosphate 1-phosphotransferase (EC 2.7.1.90). Genes: GMRT_10046 (A0A4Z1SQE1)
  beta-D-fructose 6-phosphate + diphosphate = beta-D-fructose 1,6-bisphosphate + phosphate + H(+) [RHEA:13613]

Sub-pathway: D-glyceraldehyde 3-phosphate from glycerone phosphate
Step 1 of 1: triose-phosphate isomerase (EC 5.3.1.1). Genes: TPI (Q9U8H6), GMRT_13306 (A0A4Z1T168)
  D-glyceraldehyde 3-phosphate = dihydroxyacetone phosphate [RHEA:18585]

Sub-pathway: pyruvate from D-glyceraldehyde 3-phosphate
Step 1 of 5: glyceraldehyde-3-phosphate dehydrogenase (phosphorylating) (EC 1.2.1.12); glyceraldehyde-3-phosphate dehydrogenase (NAD(P)(+)) (phosphorylating) (EC 1.2.1.59). Genes: GMRT_11013 (A0A4Z1SU99)
  D-glyceraldehyde 3-phosphate + phosphate + NAD(+) = (2R)-3-phospho-glyceroyl phosphate + NADH + H(+) [RHEA:10300]
Step 2 of 5: phosphoglycerate kinase (EC 2.7.2.3). Genes: GMRT_13172 (A0A4Z1SYS1)
  (2R)-3-phosphoglycerate + ATP = (2R)-3-phospho-glyceroyl phosphate + ADP [RHEA:14801]
Step 5 of 5: pyruvate kinase (EC 2.7.1.40). Genes: GMRT_16150 (A0A4Z1T197), GMRT_14884 (A0A4Z1T3M1), GMRT_11419 (A0A4Z1T6V8)
  pyruvate + ATP = phosphoenolpyruvate + ADP + H(+) [RHEA:18157]

Not placed at a step:
Other members. Genes: GMRT_23230 (A0A4Z1SPA2), GMRT_11320 (A0A4Z1SSJ0)
